A KEGG organism pathway
Organism: Shewanella alkalitolerans (Prokaryotes > Bacteria > other Gammaproteobacteria > Shewanella)
Derived from the reference map by orthology, which does not show that the pathway is active here.

[Genes]
* K0J45_00245: 3'-5' exonuclease [K02342; EC 2.7.7.7]
* K0J45_09545: 3'-5' exonuclease [K02342; EC 2.7.7.7]
* dnaQ (K0J45_10815): DNA polymerase III subunit epsilon [K02342; EC 2.7.7.7]
* K0J45_12195: 3'-5' exonuclease [K02342; EC 2.7.7.7]
* dnaE (K0J45_13470): DNA polymerase III subunit alpha [K02337; EC 2.7.7.7]
* dnaX (K0J45_11430): DNA polymerase III subunit gamma/tau [K02343; EC 2.7.7.7]
* holB (K0J45_08025): DNA polymerase III subunit delta' [K02341; EC 2.7.7.7]
* holA (K0J45_15070): DNA polymerase III subunit delta [K02340; EC 2.7.7.7]
* K0J45_04700: DNA polymerase III subunit chi [K02339; EC 2.7.7.7]
* dnaN (K0J45_00010): DNA polymerase III subunit beta [K02338; EC 2.7.7.7]
* dnaB (K0J45_16790): replicative DNA helicase [K02314; EC 5.6.2.3]
* dnaG (K0J45_04985): DNA primase [K02316; EC 2.7.7.101]
* K0J45_02705: single-stranded DNA-binding protein [K03111]
* K0J45_08540: ribonuclease H family protein [K03469; EC 3.1.26.4]
* rnhA (K0J45_10820): ribonuclease HI [K03469; EC 3.1.26.4]
* rnhB (K0J45_13475): ribonuclease HII [K03470; EC 3.1.26.4]
* polA (K0J45_19030): DNA polymerase I [K02335; EC 2.7.7.7]
* ligA (K0J45_12240): NAD-dependent DNA ligase LigA [K01972; EC 6.5.1.2]

Name of this pathway: DNA replication - Shewanella alkalitolerans
KEGG pathway shns03030
Class: Genetic Information Processing > Replication and repair
